One subsystem of EMBL GEMs Thermosipho affectus ik275mar, a genome-scale metabolic model of Thermosipho affectus ik275mar: 37 reactions and 19 genes.
The model file names no subsystems; reactions are grouped by the subsystem or pathway that their identifiers have in BiGG, VMH, KEGG or MetaCyc, so a group may be only a fragment of its pathway.

1. Acyl-[acyl-carrier-protein] synthetase  (n-C18:1)
   Acyl carrier protein + ATP + Octadecenoate (n-C18:1) -> AMP + Cis-octadec-11-enoyl-[acyl-carrier protein] (n-C18:1) + Diphosphate  (cytosol)

2. Acyl-[acyl-carrier-protein] synthetase  (n-C12:0), EC 6.2.1.
   Acyl carrier protein + ATP + Dodecanoate (n-C12:0) -> AMP + Dodecanoyl-ACP (n-C12:0ACP) + Diphosphate  (cytosol)

3. D-alanine-D-alanine ligase (reversible), EC 6.3.2.4
   2 D-Alanine + ATP <-> ADP + D-Alanyl-D-alanine + H+ + Phosphate  (cytosol)
   Genes: WP_077198028.1

4. UDP-N-acetylmuramoyl-L-alanyl-D-glutamyl-meso-2,6-diaminopimeloyl-D-alanyl-D-alanine synthetase, EC 6.3.2.10
   D-Alanyl-D-alanine + ATP + UDP-N-acetylmuramoyl-L-alanyl-D-gamma-glutamyl-meso-2,6-diaminopimelate -> ADP + H+ + Phosphate + UDP-N-acetylmuramoyl-L-alanyl-D-glutamyl-meso-2,6-diaminopimeloyl-D-alanyl-D-alanine  (cytosol)
   Genes: WP_077198030.1

5. Phospho-N-acetylmuramoyl-pentapeptide-transferase (meso-2,6-diaminopimelate), EC 2.7.8.13
   Undecaprenyl phosphate + UDP-N-acetylmuramoyl-L-alanyl-D-glutamyl-meso-2,6-diaminopimeloyl-D-alanyl-D-alanine -> Undecaprenyl-diphospho-N-acetylmuramoyl-L-alanyl-D-glutamyl-meso-2,6-diaminopimeloyl-D-alanyl-D-alanine + UMP  (cytosol)

6. UDP-N-acetylglucosamine-N-acetylmuramyl-(pentapeptide)pyrophosphoryl-undecaprenol N-acetylglucosamine transferase, EC 2.4.1.227
   UDP-N-acetyl-D-glucosamine + Undecaprenyl-diphospho-N-acetylmuramoyl-L-alanyl-D-glutamyl-meso-2,6-diaminopimeloyl-D-alanyl-D-alanine -> H+ + Undecaprenyl-diphospho-N-acetylmuramoyl-(N-acetylglucosamine)-L-ala-D-glu-meso-2,6-diaminopimeloyl-D-ala-D-ala + UDP  (cytosol)

7. Fatty-acid-CoA thioesterase (decanoate), EC 3.1.2.2
   Decanoyl-CoA (n-C10:0CoA) + H2O -> CoA + Decanoate (n-C10:0) + H+  (cytosol)

8. Acyl-[acyl-carrier-protein] synthetase  (n-C10:0), EC 6.2.1.20
   Acyl carrier protein + ATP + Decanoate (n-C10:0) -> AMP + Decanoyl-ACP (n-C10:0ACP) + Diphosphate  (cytosol)

9. Fatty-acid-CoA thioesterase (tetradecanoate), EC 3.1.2.2
   H2O + Tetradecanoyl-CoA (n-C14:0CoA) -> CoA + H+ + Tetradecanoate (n-C14:0)  (cytosol)

10. Fatty-acid-CoA thioesterase (hexanoate)
   H2O + Hexanoyl-CoA (n-C6:0CoA) -> CoA + H+ + Hexanoate (n-C6:0)  (cytosol)

11. Fatty-acid-CoA ligase (tetradecenoate transport via vectoral Co-A coupling)
   ATP [cytosol] + CoA [cytosol] + H+ [periplasm] + Tetradecenoate (n-C14:1) [periplasm] -> AMP [cytosol] + H+ [cytosol] + Diphosphate [cytosol] + Tetradecenoyl-CoA (n-C14:1CoA) [cytosol]

12. Fatty-acid-CoA ligase (hexadecenoate transport via vectoral Co-A coupling)
   ATP [cytosol] + CoA [cytosol] + H+ [periplasm] + Hexadecenoate (n-C16:1) [periplasm] -> AMP [cytosol] + H+ [cytosol] + Hexadecenoyl-CoA (n-C16:1CoA) [cytosol] + Diphosphate [cytosol]

13. Fatty-acid-CoA thioesterase (hexadecenoate)
   H2O + Hexadecenoyl-CoA (n-C16:1CoA) -> CoA + H+ + Hexadecenoate (n-C16:1)  (cytosol)

14. Fatty-acid-CoA ligase (octadecenoate transport via vectoral Co-A coupling)
   ATP [cytosol] + CoA [cytosol] + H+ [periplasm] + Octadecenoate (n-C18:1) [periplasm] -> AMP [cytosol] + H+ [cytosol] + Octadecenoyl-CoA (n-C18:1CoA) [cytosol] + Diphosphate [cytosol]

15. Glucosamine-1-phosphate N-acetyltransferase, EC 2.3.1.157
   Acetyl-CoA + D-Glucosamine 1-phosphate -> N-Acetyl-D-glucosamine 1-phosphate + CoA + H+  (cytosol)
   Genes: WP_075666257.1 or WP_077197889.1

16. UDP-N-acetylglucosamine diphosphorylase, EC 2.7.7.23
   N-Acetyl-D-glucosamine 1-phosphate + H+ + UTP -> Diphosphate + UDP-N-acetyl-D-glucosamine  (cytosol)
   Genes: WP_075666257.1 or WP_077197889.1

17. UDP-N-acetylglucosamine 1-carboxyvinyltransferase, EC 2.5.1.7
   Phosphoenolpyruvate + UDP-N-acetyl-D-glucosamine -> Phosphate + UDP-N-acetyl-3-O-(1-carboxyvinyl)-D-glucosamine  (cytosol)
   Genes: WP_077198542.1

18. UDP-N-acetylenolpyruvoylglucosamine reductase, EC 1.3.1.98
   H+ + NADPH + UDP-N-acetyl-3-O-(1-carboxyvinyl)-D-glucosamine -> NADP+ + UDP-N-acetylmuramate  (cytosol)
   Genes: WP_084758791.1

19. UDP-N-acetylmuramoyl-L-alanine synthetase, EC 6.3.2.8
   L-Alanine + ATP + UDP-N-acetylmuramate -> ADP + H+ + Phosphate + UDP-N-acetylmuramoyl-L-alanine  (cytosol)
   Genes: WP_075665950.1

20. UDP-N-acetylmuramoyl-L-alanyl-D-glutamate synthetase, EC 6.3.2.9
   ATP + D-Glutamate + UDP-N-acetylmuramoyl-L-alanine -> ADP + H+ + Phosphate + UDP-N-acetylmuramoyl-L-alanyl-D-glutamate  (cytosol)
   Genes: WP_077197925.1

21. UDP-N-acetylmuramoyl-L-alanyl-D-glutamyl-meso-2,6-diaminopimelate synthetase, EC 6.3.2.13
   Meso-2,6-Diaminoheptanedioate + ATP + UDP-N-acetylmuramoyl-L-alanyl-D-glutamate -> ADP + H+ + Phosphate + UDP-N-acetylmuramoyl-L-alanyl-D-gamma-glutamyl-meso-2,6-diaminopimelate  (cytosol)

22. Alpha-D-glucose cytidylyltransferase, EC 2.7.7.33
   CTP + D-Glucose 1-phosphate + H+ <-> Diphosphate + CDP-glucose  (cytosol)

23. CDP glucose 4 6 dehydratase, EC 4.2.1.45
   CDP-glucose -> H2O + CDP-4-dehydro-6-deoxy-D-glucose  (cytosol)

24. CDP 4 dehydro 6 deoxyglucose reductase
   H+ + NADH + CDP-4-dehydro-6-deoxy-D-glucose -> H2O + NAD+ + CDP-4-dehydro-3-6-dideoxy-D-glucose  (cytosol)

25. CDP abequose synthase
   H+ + NADH + CDP-4-dehydro-3-6-dideoxy-D-glucose -> NAD+ + CDP-abequose  (cytosol)

26. Glucose-1-phosphate thymidylyltransferase, EC 2.7.7.24
   DTTP + D-Glucose 1-phosphate + H+ -> DTDPglucose + Diphosphate  (cytosol)
   Genes: WP_077198160.1

27. DTDPglucose 4,6-dehydratase, EC 4.2.1.46
   DTDPglucose -> DTDP-4-dehydro-6-deoxy-D-glucose + H2O  (cytosol)
   Genes: WP_077197743.1 or WP_077198157.1

28. DTDP-4-dehydrorhamnose 3,5-epimerase, EC 5.1.3.13
   DTDP-4-dehydro-6-deoxy-D-glucose -> DTDP-4-dehydro-6-deoxy-L-mannose  (cytosol)
   Genes: WP_077198159.1

29. DTDP-4-dehydrorhamnose reductase, EC 1.1.1.133
   DTDP-4-dehydro-6-deoxy-L-mannose + H+ + NADPH -> DTDP-L-rhamnose + NADP+  (cytosol)
   Genes: WP_077198158.1

30. UTP-glucose-1-phosphate uridylyltransferase (irreversible), EC 2.7.7.9
   D-Glucose 1-phosphate + H+ + UTP -> Diphosphate + UDPglucose  (cytosol)
   Genes: WP_077198238.1

31. UDPglucose 6-dehydrogenase, EC 1.1.1.22
   H2O + 2 NAD+ + UDPglucose -> 3 H+ + 2 NADH + UDP-D-glucuronate  (cytosol)
   Genes: WP_075666356.1

32. Glutamine-fructose-6-phosphate transaminase, EC 2.6.1.16
   D-Fructose 6-phosphate + L-Glutamine -> D-Glucosamine 6-phosphate + L-Glutamate  (cytosol)
   Genes: WP_077198023.1

33. Glutamate racemase, EC 5.1.1.3
   D-Glutamate <-> L-Glutamate  (cytosol)
   Genes: WP_077198603.1

34. Mannose-1-phosphate guanylyltransferase (GDP), EC 2.7.7.22
   GDP + H+ + D-Mannose 1-phosphate -> GDP-D-mannose + Phosphate  (cytosol)
   Genes: WP_084758748.1

35. O-antigen Acetyl-Transferase
   Acetyl-CoA + Undecaprenyl diphosphate galactose-rhamnose-mannose-abequose -> CoA + Undecaprenyl diphosphate galactose-rhamnose-mannose-abequose-acetyl  (cytosol)

36. Undecaprenyl-diphosphatase
   H2O + Undecaprenyl diphosphate -> H+ + Phosphate + Undecaprenyl phosphate  (cytosol)
   Genes: WP_077197914.1

37. Undecaprenyl-diphosphatase (periplasm)
   H2O + Undecaprenyl diphosphate -> H+ + Phosphate + Undecaprenyl phosphate  (extracellular space)
   Genes: WP_077197914.1

Genes: WP_077198028.1, WP_075666257.1, WP_077197889.1, WP_077198160.1, WP_077198238.1, WP_077198023.1, WP_077198603.1, WP_084758748.1, WP_077198159.1, WP_077198158.1, WP_077197743.1, WP_077198157.1, WP_077198542.1, WP_077197925.1, WP_075665950.1, WP_084758791.1, WP_077197914.1, WP_075666356.1, WP_077198030.1

Subsystem: Cell Envelope Biosynthesis